AMP biosynthesis via de novo pathway in Chryseobacterium taiwanense

Class: Purine metabolism. Proteins placed by automatic annotation (unreviewed entries).

Sub-pathway: AMP from IMP
Step 1 of 2: adenylosuccinate synthase (EC 6.3.4.4). Genes: purA (RM51_02700, A0A0B4EDZ5)
  IMP + L-aspartate + GTP = N(6)-(1,2-dicarboxyethyl)-AMP + GDP + phosphate + 2 H(+) [RHEA:15753]
Step 2 of 2: adenylosuccinate lyase (EC 4.3.2.2). Genes: RM51_18610 (A0A0B4E3J1)
  (2S)-2-[5-amino-1-(5-phospho-beta-D-ribosyl)imidazole-4-carboxamido]succinate = 5-amino-1-(5-phospho-beta-D-ribosyl)imidazole-4-carboxamide + fumarate [RHEA:23920]
  N(6)-(1,2-dicarboxyethyl)-AMP = fumarate + AMP [RHEA:16853]
